UMP biosynthesis via salvage pathway in Lutzomyia longipalpis

Class: Pyrimidine metabolism. Proteins placed by automatic annotation (unreviewed entries).

Sub-pathway: UMP from uridine
Step 1 of 1: uridine/cytidine kinase (EC 2.7.1.48). Genes: LLOJ010056 (A0A1B0CY57)
  uridine + ATP = UMP + ADP + H(+) [RHEA:16825]
  cytidine + ATP = CMP + ADP + H(+) [RHEA:24674]
Step 1 of 1: uridine/cytidine kinase (EC 2.7.1.48). Genes: LLOJ006442 (A0A1B0CNX0)
  cytidine + ATP = CMP + ADP + H(+) [RHEA:24674]
  uridine + ATP = UMP + ADP + H(+) [RHEA:16825]
